Urate degradation in Coffea canephora

Class: Purine metabolism. Proteins placed by automatic annotation (unreviewed entries).

Sub-pathway: (S)-allantoin from urate
Step 1 of 3: factor independent urate hydroxylase (EC 1.7.3.3). Genes: GSCOC_T00029660001 (A0A068TX49)
  urate + O2 + H2O = 5-hydroxyisourate + H2O2 [RHEA:21368]
